Photosynthesis > photophosphorylation > photosystem II > PS-II complex > component PsbR
Populus trichocarpa, MapMan bin assignment (PLAZA 5.0)

Identifier: 1.1.1.2.8
Parent bin: Photosynthesis > photophosphorylation > photosystem II > PS-II complex

Genes assigned to this bin (4):
LOC18095761, LOC18095762, LOC7470970, LOC7454978
